Organism: Brassica rapa
Source: MapMan bin assignment (PLAZA 5.0)

Genes assigned to this bin (1):
- BraA05t21486Z

MapMan bin: RNA processing > organelle machinery > RNA modification > C-to-U RNA editing > PPR-type RNA editing factor activities > RNA editing factor (YS1)
Identifier: 16.11.3.3.4.40
Parent bin: RNA processing > organelle machinery > RNA modification > C-to-U RNA editing > PPR-type RNA editing factor activities
